Glycolysis in Gymnodraco acuticeps

Class: Carbohydrate degradation. Proteins placed by automatic annotation (unreviewed entries).

Sub-pathway: D-glyceraldehyde 3-phosphate and glycerone phosphate from D-glucose
Step 1 of 4: hexokinase (EC 2.7.1.1); glucokinase (EC 2.7.1.2). Genes: LOC117551423 (A0A6P8UTS5), hk1 (A0A6P8UTT1), LOC117550618 (A0A6P8V1F5)
  D-glucose + ATP = D-glucose 6-phosphate + ADP + H(+) [RHEA:17825]
  a D-hexose + ATP = a D-hexose 6-phosphate + ADP + H(+) [RHEA:22740]
Step 1 of 4: hexokinase (EC 2.7.1.1); glucokinase (EC 2.7.1.2). Genes: LOC117535459 (A0A6P8SYI7), LOC117553112 (A0A6P8V6T4), LOC117553106 (A0A6P8W566)
  D-glucose + ATP = D-glucose 6-phosphate + ADP + H(+) [RHEA:17825]
  a D-hexose + ATP = a D-hexose 6-phosphate + ADP + H(+) [RHEA:22740]
  D-fructose + ATP = D-fructose 6-phosphate + ADP + H(+) [RHEA:16125]
Step 1 of 4: hexokinase (EC 2.7.1.1); glucokinase (EC 2.7.1.2); mannokinase (EC 2.7.1.7). Genes: gck (A0A6P8VQD4)
  D-glucose + ATP = D-glucose 6-phosphate + ADP + H(+) [RHEA:17825]
  a D-hexose + ATP = a D-hexose 6-phosphate + ADP + H(+) [RHEA:22740]
  D-fructose + ATP = D-fructose 6-phosphate + ADP + H(+) [RHEA:16125]
  D-mannose + ATP = D-mannose 6-phosphate + ADP + H(+) [RHEA:11028]
Step 2 of 4: glucose-6-phosphate isomerase (EC 5.3.1.9). Genes: gpib (A0A6P8T1T8)
  alpha-D-glucose 6-phosphate = beta-D-fructose 6-phosphate [RHEA:11816]
Step 3 of 4: 6-phosphofructokinase (EC 2.7.1.11). Genes: LOC117542028 (A0A6P8TMH0), pfkpa (A0A6P8UMA8), pfkmb (A0A6P8UUH4), pfkla (A0A6P8VNA2), LOC117557042 (A0A6P8VP53)
  beta-D-fructose 6-phosphate + ATP = beta-D-fructose 1,6-bisphosphate + ADP + H(+) [RHEA:16109]
Step 4 of 4: fructose-bisphosphate aldolase (EC 4.1.2.13). Genes: aldocb (A0A6P8TBT0), aldoca (A0A6P8TG96), aldoab (A0A6P8U1J2), aldob (A0A6P8V911)
  beta-D-fructose 1,6-bisphosphate = D-glyceraldehyde 3-phosphate + dihydroxyacetone phosphate [RHEA:14729]

Sub-pathway: D-glyceraldehyde 3-phosphate from glycerone phosphate
Step 1 of 1: triose-phosphate isomerase (EC 5.3.1.1); methylglyoxal synthase (EC 4.2.3.3). Genes: tpi1a (A0A6P8U2P7), tpi1b (A0A6P8UUZ7)
  D-glyceraldehyde 3-phosphate = dihydroxyacetone phosphate [RHEA:18585]
  dihydroxyacetone phosphate = methylglyoxal + phosphate [RHEA:17937]

Sub-pathway: pyruvate from D-glyceraldehyde 3-phosphate
Step 1 of 5: glyceraldehyde-3-phosphate dehydrogenase (phosphorylating) (EC 1.2.1.12); glyceraldehyde-3-phosphate dehydrogenase (NAD(P)(+)) (phosphorylating) (EC 1.2.1.59). Genes: gapdhs (A0A6P8THQ0)
  D-glyceraldehyde 3-phosphate + phosphate + NAD(+) = (2R)-3-phospho-glyceroyl phosphate + NADH + H(+) [RHEA:10300]
Step 1 of 5: glyceraldehyde-3-phosphate dehydrogenase (phosphorylating) (EC 1.2.1.12); glyceraldehyde-3-phosphate dehydrogenase (NAD(P)(+)) (phosphorylating) (EC 1.2.1.59). Genes: LOC117545359 (A0A6P8U2Q7), gapdh (A0A6P8UD18)
  D-glyceraldehyde 3-phosphate + phosphate + NAD(+) = (2R)-3-phospho-glyceroyl phosphate + NADH + H(+) [RHEA:10300]
  S-nitroso-L-cysteinyl-[GAPDH] + L-cysteinyl-[protein] = L-cysteinyl-[GAPDH] + S-nitroso-L-cysteinyl-[protein] [RHEA:66684]
Step 2 of 5: phosphoglycerate kinase (EC 2.7.2.3). Genes: pgk1 (A0A6P8V3T2)
  (2R)-3-phosphoglycerate + ATP = (2R)-3-phospho-glyceroyl phosphate + ADP [RHEA:14801]
Step 4 of 5: phosphopyruvate hydratase (EC 4.2.1.11). Genes: eno1a (A0A6P8TLW6), eno4 (A0A6P8U2I3)
  (2R)-2-phosphoglycerate = phosphoenolpyruvate + H2O [RHEA:10164]
Step 5 of 5: pyruvate kinase (EC 2.7.1.40). Genes: pkmb (A0A6P8TA91), pklr (A0A6P8UBG8), pkma (A0A6P8UHV9)
  pyruvate + ATP = phosphoenolpyruvate + ADP + H(+) [RHEA:18157]

Not placed at a step:
Other members. Genes: LOC117545362 (A0A6P8U2J0), eno2 (A0A6P8U2R7), LOC117551816 (A0A6P8UYB4), eno1b (A0A6P8VDP0)
